Pathway: Caprolactam degradation - Comamonas serinivorans
KEGG pathway cser00930
Organism: Comamonas serinivorans (Prokaryotes > Bacteria > Betaproteobacteria > Comamonas)
Projected from a reference pathway through KEGG orthologs, so not all of it need apply to this organism.
Class: Metabolism > Xenobiotics biodegradation and metabolism

[Reactions]
Adipyl-CoA => 5-Carboxy-2-pentenoyl-CoA. Adipyl-CoA + FAD <=> 5-Carboxy-2-pentenoyl-CoA + FADH2 (R06943, EC 1.3.99.-). Catalysed by acyl-CoA dehydrogenase: CCO03_01365, CCO03_07410.
5-Carboxy-2-pentenoyl-CoA => (3S)-3-Hydroxyadipyl-CoA. 5-Carboxy-2-pentenoyl-CoA + H2O <=> (3S)-3-Hydroxyadipyl-CoA (R06942, EC 4.2.1.17). Catalysed by enoyl-CoA hydratase: CCO03_07365.

[Compounds on the reference map, across all species]
Cyclohexanone; Cyclohexylamine; Cyclohexanol; 2-Hydroxycyclohexan-1-one; N-(6-Aminohexanoyl)-6-aminohexanoate; epsilon-Caprolactone; 3-Oxoadipyl-CoA; 6-Aminohexanoate; Cyclohexylsulfamate; 6-Hydroxyhexan-6-olide; trans-1,2-Cyclohexanediol; 1,8-Diazacyclotetradecane-2,9-dione; Adipate semialdehyde; 6-Hydroxyhexanoic acid; Adipate; Cyclohexane-1,2-dione; epsilon-Caprolactam; Cyclohexane; N-Cyclohexylformamide; Cyclohexyl isocyanide; cis-1,2-Cyclohexanediol; Adipyl-CoA; 5-Carboxy-2-pentenoyl-CoA; (3S)-3-Hydroxyadipyl-CoA; [N-(6-Aminohexanoyl)]n; 6-Aminohexanoate cyclic oligomer

[Related pathways]
Benzoate degradation
